One subsystem of 9597 (GEMsforTrophicLevels), a genome-scale metabolic model of Pan paniscus: 25 reactions and 13 genes.

reaction | equation | compartment | EC | gene rule | PMID
HMR_5151 | 1827 ATP + 13 glycyl-tRNA(gly) + 1828 H2O + 63 L-alanyl-tRNA(ala) + 27 L-arginyl-tRNA(arg) + 17 L-asparaginyl-tRNA(asn) + 36 L-aspartyl-tRNA(asp) + 35 L-cysteinyl-tRNA(cys) + 20 L-glutaminyl-tRNA(gln) + 62 L-glutamyl-tRNA(glu) + 16 L-histidyl-tRNA(his) + 9 L-isoleucyl-tRNA(ile) + 64 L-leucyl-tRNA(leu) + 60 L-lysyl-tRNA(lys) + 7 L-methionyl-tRNA(met) + 35 L-phenylalanyl-tRNA(phe) + 24 L-prolyl-tRNA(pro) + 28 L-seryl-tRNA(ser) + 29 L-threonyl-tRNA(thr) + 2 L-tryptophanyl-tRNA(trp) + 19 L-tyrosyl-tRNA(tyr) + 43 L-valyl-tRNA(val) => 1827 ADP + albumin + 2425 H+ + 1827 Pi + 63 tRNA(ala) + 27 tRNA(arg) + 17 tRNA(asn) + 36 tRNA(asp) + 35 tRNA(cys) + 20 tRNA(gln) + 62 tRNA(glu) + 13 tRNA(gly) + 16 tRNA(his) + 9 tRNA(ile) + 64 tRNA(leu) + 60 tRNA(lys) + 7 tRNA(met) + 35 tRNA(phe) + 24 tRNA(pro) + 28 tRNA(ser) + 29 tRNA(thr) + 2 tRNA(trp) + 19 tRNA(tyr) + 43 tRNA(val) | cytosol | - | ALB | -
HMR_5152 | 1269 ATP + 16 glycyl-tRNA(gly) + 1270 H2O + 34 L-alanyl-tRNA(ala) + 16 L-arginyl-tRNA(arg) + 19 L-asparaginyl-tRNA(asn) + 25 L-aspartyl-tRNA(asp) + 3 L-cysteinyl-tRNA(cys) + 17 L-glutaminyl-tRNA(gln) + 29 L-glutamyl-tRNA(glu) + 9 L-histidyl-tRNA(his) + 20 L-isoleucyl-tRNA(ile) + 59 L-leucyl-tRNA(leu) + 26 L-lysyl-tRNA(lys) + 14 L-methionyl-tRNA(met) + 25 L-phenylalanyl-tRNA(phe) + 16 L-prolyl-tRNA(pro) + 30 L-seryl-tRNA(ser) + 29 L-threonyl-tRNA(thr) + 3 L-tryptophanyl-tRNA(trp) + 9 L-tyrosyl-tRNA(tyr) + 24 L-valyl-tRNA(val) => 1269 ADP + antichymotrypsin + 1680 H+ + 1269 Pi + 34 tRNA(ala) + 16 tRNA(arg) + 19 tRNA(asn) + 25 tRNA(asp) + 3 tRNA(cys) + 17 tRNA(gln) + 29 tRNA(glu) + 16 tRNA(gly) + 9 tRNA(his) + 20 tRNA(ile) + 59 tRNA(leu) + 26 tRNA(lys) + 14 tRNA(met) + 25 tRNA(phe) + 16 tRNA(pro) + 30 tRNA(ser) + 29 tRNA(thr) + 3 tRNA(trp) + 9 tRNA(tyr) + 24 tRNA(val) | cytosol | - | SERPINA3 | -
HMR_5153 | 1254 ATP + 24 glycyl-tRNA(gly) + 1255 H2O + 26 L-alanyl-tRNA(ala) + 7 L-arginyl-tRNA(arg) + 19 L-asparaginyl-tRNA(asn) + 24 L-aspartyl-tRNA(asp) + 3 L-cysteinyl-tRNA(cys) + 18 L-glutaminyl-tRNA(gln) + 32 L-glutamyl-tRNA(glu) + 13 L-histidyl-tRNA(his) + 20 L-isoleucyl-tRNA(ile) + 51 L-leucyl-tRNA(leu) + 34 L-lysyl-tRNA(lys) + 10 L-methionyl-tRNA(met) + 27 L-phenylalanyl-tRNA(phe) + 19 L-prolyl-tRNA(pro) + 25 L-seryl-tRNA(ser) + 30 L-threonyl-tRNA(thr) + 3 L-tryptophanyl-tRNA(trp) + 6 L-tyrosyl-tRNA(tyr) + 27 L-valyl-tRNA(val) => 1254 ADP + antitrypsin + 1657 H+ + 1254 Pi + 26 tRNA(ala) + 7 tRNA(arg) + 19 tRNA(asn) + 24 tRNA(asp) + 3 tRNA(cys) + 18 tRNA(gln) + 32 tRNA(glu) + 24 tRNA(gly) + 13 tRNA(his) + 20 tRNA(ile) + 51 tRNA(leu) + 34 tRNA(lys) + 10 tRNA(met) + 27 tRNA(phe) + 19 tRNA(pro) + 25 tRNA(ser) + 30 tRNA(thr) + 3 tRNA(trp) + 6 tRNA(tyr) + 27 tRNA(val) | cytosol | - | SERPINA1 | -
HMR_5154 | 13683 ATP + 207 glycyl-tRNA(gly) + 13684 H2O + 275 L-alanyl-tRNA(ala) + 150 L-arginyl-tRNA(arg) + 247 L-asparaginyl-tRNA(asn) + 233 L-aspartyl-tRNA(asp) + 25 L-cysteinyl-tRNA(cys) + 230 L-glutaminyl-tRNA(gln) + 298 L-glutamyl-tRNA(glu) + 115 L-histidyl-tRNA(his) + 285 L-isoleucyl-tRNA(ile) + 533 L-leucyl-tRNA(leu) + 357 L-lysyl-tRNA(lys) + 79 L-methionyl-tRNA(met) + 224 L-phenylalanyl-tRNA(phe) + 171 L-prolyl-tRNA(pro) + 392 L-seryl-tRNA(ser) + 300 L-threonyl-tRNA(thr) + 37 L-tryptophanyl-tRNA(trp) + 151 L-tyrosyl-tRNA(tyr) + 252 L-valyl-tRNA(val) => 13683 ADP + apoB100 + 18220 H+ + 13683 Pi + 275 tRNA(ala) + 150 tRNA(arg) + 247 tRNA(asn) + 233 tRNA(asp) + 25 tRNA(cys) + 230 tRNA(gln) + 298 tRNA(glu) + 207 tRNA(gly) + 115 tRNA(his) + 285 tRNA(ile) + 533 tRNA(leu) + 357 tRNA(lys) + 79 tRNA(met) + 224 tRNA(phe) + 171 tRNA(pro) + 392 tRNA(ser) + 300 tRNA(thr) + 37 tRNA(trp) + 151 tRNA(tyr) + 252 tRNA(val) | cytosol | - | APOB | -
HMR_5155 | 372 ATP + 6 glycyl-tRNA(gly) + 373 H2O + 11 L-alanyl-tRNA(ala) + 9 L-arginyl-tRNA(arg) + L-asparaginyl-tRNA(asn) + 8 L-aspartyl-tRNA(asp) + 2 L-cysteinyl-tRNA(cys) + 7 L-glutaminyl-tRNA(gln) + 5 L-glutamyl-tRNA(glu) + L-histidyl-tRNA(his) + 4 L-isoleucyl-tRNA(ile) + 20 L-leucyl-tRNA(leu) + 4 L-lysyl-tRNA(lys) + 5 L-methionyl-tRNA(met) + 3 L-phenylalanyl-tRNA(phe) + 9 L-prolyl-tRNA(pro) + 8 L-seryl-tRNA(ser) + 6 L-threonyl-tRNA(thr) + 4 L-tyrosyl-tRNA(tyr) + 11 L-valyl-tRNA(val) => 372 ADP + apo-[ACP] + 496 H+ + 372 Pi + 11 tRNA(ala) + 9 tRNA(arg) + tRNA(asn) + 8 tRNA(asp) + 2 tRNA(cys) + 7 tRNA(gln) + 5 tRNA(glu) + 6 tRNA(gly) + tRNA(his) + 4 tRNA(ile) + 20 tRNA(leu) + 4 tRNA(lys) + 5 tRNA(met) + 3 tRNA(phe) + 9 tRNA(pro) + 8 tRNA(ser) + 6 tRNA(thr) + 4 tRNA(tyr) + 11 tRNA(val) | cytosol | - | - | -
HMR_5156 | 261 ATP + 3 glycyl-tRNA(gly) + 262 H2O + 3 L-alanyl-tRNA(ala) + L-arginyl-tRNA(arg) + L-asparaginyl-tRNA(asn) + 13 L-aspartyl-tRNA(asp) + L-cysteinyl-tRNA(cys) + 3 L-glutaminyl-tRNA(gln) + 9 L-glutamyl-tRNA(glu) + L-histidyl-tRNA(his) + 8 L-isoleucyl-tRNA(ile) + 10 L-leucyl-tRNA(leu) + 7 L-lysyl-tRNA(lys) + 5 L-methionyl-tRNA(met) + 3 L-phenylalanyl-tRNA(phe) + 5 L-prolyl-tRNA(pro) + 3 L-seryl-tRNA(ser) + L-threonyl-tRNA(thr) + 4 L-tyrosyl-tRNA(tyr) + 6 L-valyl-tRNA(val) => 261 ADP + 334 H+ + mitoApo-[ACP] + 261 Pi + 3 tRNA(ala) + tRNA(arg) + tRNA(asn) + 13 tRNA(asp) + tRNA(cys) + 3 tRNA(gln) + 9 tRNA(glu) + 3 tRNA(gly) + tRNA(his) + 8 tRNA(ile) + 10 tRNA(leu) + 7 tRNA(lys) + 5 tRNA(met) + 3 tRNA(phe) + 5 tRNA(pro) + 3 tRNA(ser) + tRNA(thr) + 4 tRNA(tyr) + 6 tRNA(val) | cytosol | - | - | -
HMR_5157 | 249 ATP + 3 glycyl-tRNA(gly) + 250 H2O + 5 L-alanyl-tRNA(ala) + 4 L-arginyl-tRNA(arg) + L-asparaginyl-tRNA(asn) + 4 L-aspartyl-tRNA(asp) + 3 L-glutaminyl-tRNA(gln) + 8 L-glutamyl-tRNA(glu) + 4 L-isoleucyl-tRNA(ile) + 12 L-leucyl-tRNA(leu) + 9 L-lysyl-tRNA(lys) + 2 L-methionyl-tRNA(met) + 4 L-phenylalanyl-tRNA(phe) + 4 L-prolyl-tRNA(pro) + 9 L-seryl-tRNA(ser) + 3 L-threonyl-tRNA(thr) + L-tryptophanyl-tRNA(trp) + 7 L-valyl-tRNA(val) => 249 ADP + apoC1 + 333 H+ + 249 Pi + 5 tRNA(ala) + 4 tRNA(arg) + tRNA(asn) + 4 tRNA(asp) + 3 tRNA(gln) + 8 tRNA(glu) + 3 tRNA(gly) + 4 tRNA(ile) + 12 tRNA(leu) + 9 tRNA(lys) + 2 tRNA(met) + 4 tRNA(phe) + 4 tRNA(pro) + 9 tRNA(ser) + 3 tRNA(thr) + tRNA(trp) + 7 tRNA(val) | cytosol | - | ENSPPAG00000036696 | -
HMR_5158 | 303 ATP + 5 glycyl-tRNA(gly) + 304 H2O + 7 L-alanyl-tRNA(ala) + 2 L-arginyl-tRNA(arg) + L-asparaginyl-tRNA(asn) + 4 L-aspartyl-tRNA(asp) + 8 L-glutaminyl-tRNA(gln) + 8 L-glutamyl-tRNA(glu) + L-isoleucyl-tRNA(ile) + 15 L-leucyl-tRNA(leu) + 6 L-lysyl-tRNA(lys) + 3 L-methionyl-tRNA(met) + 4 L-phenylalanyl-tRNA(phe) + 5 L-prolyl-tRNA(pro) + 9 L-seryl-tRNA(ser) + 10 L-threonyl-tRNA(thr) + L-tryptophanyl-tRNA(trp) + 5 L-tyrosyl-tRNA(tyr) + 7 L-valyl-tRNA(val) => 303 ADP + apoC2 + 400 H+ + 303 Pi + 7 tRNA(ala) + 2 tRNA(arg) + tRNA(asn) + 4 tRNA(asp) + 8 tRNA(gln) + 8 tRNA(glu) + 5 tRNA(gly) + tRNA(ile) + 15 tRNA(leu) + 6 tRNA(lys) + 3 tRNA(met) + 4 tRNA(phe) + 5 tRNA(pro) + 9 tRNA(ser) + 10 tRNA(thr) + tRNA(trp) + 5 tRNA(tyr) + 7 tRNA(val) | cytosol | - | ENSPPAG00000042437 | -
HMR_5159 | 297 ATP + 3 glycyl-tRNA(gly) + 298 H2O + 15 L-alanyl-tRNA(ala) + 4 L-arginyl-tRNA(arg) + 7 L-aspartyl-tRNA(asp) + 6 L-glutaminyl-tRNA(gln) + 5 L-glutamyl-tRNA(glu) + L-histidyl-tRNA(his) + 11 L-leucyl-tRNA(leu) + 6 L-lysyl-tRNA(lys) + 3 L-methionyl-tRNA(met) + 4 L-phenylalanyl-tRNA(phe) + 3 L-prolyl-tRNA(pro) + 12 L-seryl-tRNA(ser) + 5 L-threonyl-tRNA(thr) + 3 L-tryptophanyl-tRNA(trp) + 2 L-tyrosyl-tRNA(tyr) + 9 L-valyl-tRNA(val) => 297 ADP + apoC3 + 394 H+ + 297 Pi + 15 tRNA(ala) + 4 tRNA(arg) + 7 tRNA(asp) + 6 tRNA(gln) + 5 tRNA(glu) + 3 tRNA(gly) + tRNA(his) + 11 tRNA(leu) + 6 tRNA(lys) + 3 tRNA(met) + 4 tRNA(phe) + 3 tRNA(pro) + 12 tRNA(ser) + 5 tRNA(thr) + 3 tRNA(trp) + 2 tRNA(tyr) + 9 tRNA(val) | cytosol | - | APOC3 | -
HMR_5160 | 8022 ATP + 262 glycyl-tRNA(gly) + 8023 H2O + 134 L-alanyl-tRNA(ala) + 134 L-arginyl-tRNA(arg) + 138 L-asparaginyl-tRNA(asn) + 176 L-aspartyl-tRNA(asp) + 48 L-cysteinyl-tRNA(cys) + 110 L-glutaminyl-tRNA(gln) + 186 L-glutamyl-tRNA(glu) + 62 L-histidyl-tRNA(his) + 104 L-isoleucyl-tRNA(ile) + 166 L-leucyl-tRNA(leu) + 154 L-lysyl-tRNA(lys) + 48 L-methionyl-tRNA(met) + 98 L-phenylalanyl-tRNA(phe) + 114 L-prolyl-tRNA(pro) + 278 L-seryl-tRNA(ser) + 182 L-threonyl-tRNA(thr) + 60 L-tryptophanyl-tRNA(trp) + 98 L-tyrosyl-tRNA(tyr) + 122 L-valyl-tRNA(val) => 8022 ADP + fibrinogen + 10622 H+ + 8022 Pi + 134 tRNA(ala) + 134 tRNA(arg) + 138 tRNA(asn) + 176 tRNA(asp) + 48 tRNA(cys) + 110 tRNA(gln) + 186 tRNA(glu) + 262 tRNA(gly) + 62 tRNA(his) + 104 tRNA(ile) + 166 tRNA(leu) + 154 tRNA(lys) + 48 tRNA(met) + 98 tRNA(phe) + 114 tRNA(pro) + 278 tRNA(ser) + 182 tRNA(thr) + 60 tRNA(trp) + 98 tRNA(tyr) + 122 tRNA(val) | cytosol | - | FGA | -
HMR_5161 | 1218 ATP + 31 glycyl-tRNA(gly) + 1219 H2O + 30 L-alanyl-tRNA(ala) + 9 L-arginyl-tRNA(arg) + 21 L-asparaginyl-tRNA(asn) + 25 L-aspartyl-tRNA(asp) + 12 L-cysteinyl-tRNA(cys) + 17 L-glutaminyl-tRNA(gln) + 25 L-glutamyl-tRNA(glu) + 13 L-histidyl-tRNA(his) + 18 L-isoleucyl-tRNA(ile) + 31 L-leucyl-tRNA(leu) + 35 L-lysyl-tRNA(lys) + 5 L-methionyl-tRNA(met) + 8 L-phenylalanyl-tRNA(phe) + 21 L-prolyl-tRNA(pro) + 18 L-seryl-tRNA(ser) + 22 L-threonyl-tRNA(thr) + 8 L-tryptophanyl-tRNA(trp) + 21 L-tyrosyl-tRNA(tyr) + 36 L-valyl-tRNA(val) => 1218 ADP + 1618 H+ + haptoglobin + 1218 Pi + 30 tRNA(ala) + 9 tRNA(arg) + 21 tRNA(asn) + 25 tRNA(asp) + 12 tRNA(cys) + 17 tRNA(gln) + 25 tRNA(glu) + 31 tRNA(gly) + 13 tRNA(his) + 18 tRNA(ile) + 31 tRNA(leu) + 35 tRNA(lys) + 5 tRNA(met) + 8 tRNA(phe) + 21 tRNA(pro) + 18 tRNA(ser) + 22 tRNA(thr) + 8 tRNA(trp) + 21 tRNA(tyr) + 36 tRNA(val) | cytosol | - | - | -
HMR_5162 | 2430 ATP + 62 glycyl-tRNA(gly) + 2431 H2O + 37 L-alanyl-tRNA(ala) + 42 L-arginyl-tRNA(arg) + 40 L-asparaginyl-tRNA(asn) + 36 L-aspartyl-tRNA(asp) + 48 L-cysteinyl-tRNA(cys) + 31 L-glutaminyl-tRNA(gln) + 56 L-glutamyl-tRNA(glu) + 24 L-histidyl-tRNA(his) + 22 L-isoleucyl-tRNA(ile) + 48 L-leucyl-tRNA(leu) + 49 L-lysyl-tRNA(lys) + 11 L-methionyl-tRNA(met) + 21 L-phenylalanyl-tRNA(phe) + 69 L-prolyl-tRNA(pro) + 56 L-seryl-tRNA(ser) + 61 L-threonyl-tRNA(thr) + 19 L-tryptophanyl-tRNA(trp) + 30 L-tyrosyl-tRNA(tyr) + 48 L-valyl-tRNA(val) => 2430 ADP + 3239 H+ + 2430 Pi + plasminogen + 37 tRNA(ala) + 42 tRNA(arg) + 40 tRNA(asn) + 36 tRNA(asp) + 48 tRNA(cys) + 31 tRNA(gln) + 56 tRNA(glu) + 62 tRNA(gly) + 24 tRNA(his) + 22 tRNA(ile) + 48 tRNA(leu) + 49 tRNA(lys) + 11 tRNA(met) + 21 tRNA(phe) + 69 tRNA(pro) + 56 tRNA(ser) + 61 tRNA(thr) + 19 tRNA(trp) + 30 tRNA(tyr) + 48 tRNA(val) | cytosol | - | LOC100982214 | -
HMR_5163 | 1866 ATP + 49 glycyl-tRNA(gly) + 1867 H2O + 42 L-alanyl-tRNA(ala) + 44 L-arginyl-tRNA(arg) + 25 L-asparaginyl-tRNA(asn) + 35 L-aspartyl-tRNA(asp) + 26 L-cysteinyl-tRNA(cys) + 26 L-glutaminyl-tRNA(gln) + 51 L-glutamyl-tRNA(glu) + 13 L-histidyl-tRNA(his) + 22 L-isoleucyl-tRNA(ile) + 51 L-leucyl-tRNA(leu) + 29 L-lysyl-tRNA(lys) + 9 L-methionyl-tRNA(met) + 21 L-phenylalanyl-tRNA(phe) + 33 L-prolyl-tRNA(pro) + 38 L-seryl-tRNA(ser) + 36 L-threonyl-tRNA(thr) + 14 L-tryptophanyl-tRNA(trp) + 21 L-tyrosyl-tRNA(tyr) + 37 L-valyl-tRNA(val) => 1866 ADP + 2475 H+ + 1866 Pi + prothrombin + 42 tRNA(ala) + 44 tRNA(arg) + 25 tRNA(asn) + 35 tRNA(asp) + 26 tRNA(cys) + 26 tRNA(gln) + 51 tRNA(glu) + 49 tRNA(gly) + 13 tRNA(his) + 22 tRNA(ile) + 51 tRNA(leu) + 29 tRNA(lys) + 9 tRNA(met) + 21 tRNA(phe) + 33 tRNA(pro) + 38 tRNA(ser) + 36 tRNA(thr) + 14 tRNA(trp) + 21 tRNA(tyr) + 37 tRNA(val) | cytosol | - | F2 | -
HMR_5164 | 2094 ATP + 52 glycyl-tRNA(gly) + 2095 H2O + 61 L-alanyl-tRNA(ala) + 27 L-arginyl-tRNA(arg) + 34 L-asparaginyl-tRNA(asn) + 45 L-aspartyl-tRNA(asp) + 40 L-cysteinyl-tRNA(cys) + 17 L-glutaminyl-tRNA(gln) + 42 L-glutamyl-tRNA(glu) + 19 L-histidyl-tRNA(his) + 15 L-isoleucyl-tRNA(ile) + 65 L-leucyl-tRNA(leu) + 58 L-lysyl-tRNA(lys) + 10 L-methionyl-tRNA(met) + 28 L-phenylalanyl-tRNA(phe) + 32 L-prolyl-tRNA(pro) + 41 L-seryl-tRNA(ser) + 30 L-threonyl-tRNA(thr) + 8 L-tryptophanyl-tRNA(trp) + 26 L-tyrosyl-tRNA(tyr) + 48 L-valyl-tRNA(val) => [apotransferin] + 2094 ADP + 2790 H+ + 2094 Pi + 61 tRNA(ala) + 27 tRNA(arg) + 34 tRNA(asn) + 45 tRNA(asp) + 40 tRNA(cys) + 17 tRNA(gln) + 42 tRNA(glu) + 52 tRNA(gly) + 19 tRNA(his) + 15 tRNA(ile) + 65 tRNA(leu) + 58 tRNA(lys) + 10 tRNA(met) + 28 tRNA(phe) + 32 tRNA(pro) + 41 tRNA(ser) + 30 tRNA(thr) + 8 tRNA(trp) + 26 tRNA(tyr) + 48 tRNA(val) | cytosol | - | TFRC | -
HMR_5165 | 951 ATP + 18 glycyl-tRNA(gly) + 952 H2O + 39 L-alanyl-tRNA(ala) + 34 L-arginyl-tRNA(arg) + L-asparaginyl-tRNA(asn) + 11 L-aspartyl-tRNA(asp) + 2 L-cysteinyl-tRNA(cys) + 32 L-glutaminyl-tRNA(gln) + 40 L-glutamyl-tRNA(glu) + 2 L-histidyl-tRNA(his) + 2 L-isoleucyl-tRNA(ile) + 41 L-leucyl-tRNA(leu) + 13 L-lysyl-tRNA(lys) + 8 L-methionyl-tRNA(met) + 4 L-phenylalanyl-tRNA(phe) + 8 L-prolyl-tRNA(pro) + 14 L-seryl-tRNA(ser) + 12 L-threonyl-tRNA(thr) + 8 L-tryptophanyl-tRNA(trp) + 4 L-tyrosyl-tRNA(tyr) + 24 L-valyl-tRNA(val) => 951 ADP + apoE + 1264 H+ + 951 Pi + 39 tRNA(ala) + 34 tRNA(arg) + tRNA(asn) + 11 tRNA(asp) + 2 tRNA(cys) + 32 tRNA(gln) + 40 tRNA(glu) + 18 tRNA(gly) + 2 tRNA(his) + 2 tRNA(ile) + 41 tRNA(leu) + 13 tRNA(lys) + 8 tRNA(met) + 4 tRNA(phe) + 8 tRNA(pro) + 14 tRNA(ser) + 12 tRNA(thr) + 8 tRNA(trp) + 4 tRNA(tyr) + 24 tRNA(val) | cytosol | - | APOE | -
HMR_5166 | 801 ATP + 11 glycyl-tRNA(gly) + 802 H2O + 23 L-alanyl-tRNA(ala) + 17 L-arginyl-tRNA(arg) + 5 L-asparaginyl-tRNA(asn) + 16 L-aspartyl-tRNA(asp) + 19 L-glutaminyl-tRNA(gln) + 30 L-glutamyl-tRNA(glu) + 6 L-histidyl-tRNA(his) + 41 L-leucyl-tRNA(leu) + 22 L-lysyl-tRNA(lys) + 4 L-methionyl-tRNA(met) + 8 L-phenylalanyl-tRNA(phe) + 10 L-prolyl-tRNA(pro) + 16 L-seryl-tRNA(ser) + 12 L-threonyl-tRNA(thr) + 5 L-tryptophanyl-tRNA(trp) + 7 L-tyrosyl-tRNA(tyr) + 15 L-valyl-tRNA(val) => 801 ADP + apoA1 + 1061 H+ + 801 Pi + 23 tRNA(ala) + 17 tRNA(arg) + 5 tRNA(asn) + 16 tRNA(asp) + 19 tRNA(gln) + 30 tRNA(glu) + 11 tRNA(gly) + 6 tRNA(his) + 41 tRNA(leu) + 22 tRNA(lys) + 4 tRNA(met) + 8 tRNA(phe) + 10 tRNA(pro) + 16 tRNA(ser) + 12 tRNA(thr) + 5 tRNA(trp) + 7 tRNA(tyr) + 15 tRNA(val) | cytosol | 3.4.24.19 | BMP1 | -
HMR_5167 | 315 ATP + 5 glycyl-tRNA(gly) + 316 H2O + 8 L-alanyl-tRNA(ala) + 3 L-asparaginyl-tRNA(asn) + 7 L-aspartyl-tRNA(asp) + 5 L-cysteinyl-tRNA(cys) + 5 L-glutaminyl-tRNA(gln) + 10 L-glutamyl-tRNA(glu) + L-histidyl-tRNA(his) + 4 L-isoleucyl-tRNA(ile) + 6 L-leucyl-tRNA(leu) + 12 L-lysyl-tRNA(lys) + 3 L-methionyl-tRNA(met) + 9 L-phenylalanyl-tRNA(phe) + 3 L-prolyl-tRNA(pro) + 7 L-seryl-tRNA(ser) + 4 L-threonyl-tRNA(thr) + L-tryptophanyl-tRNA(trp) + L-tyrosyl-tRNA(tyr) + 11 L-valyl-tRNA(val) => 315 ADP + 415 H+ + 315 Pi + thioredoxin + 8 tRNA(ala) + 3 tRNA(asn) + 7 tRNA(asp) + 5 tRNA(cys) + 5 tRNA(gln) + 10 tRNA(glu) + 5 tRNA(gly) + tRNA(his) + 4 tRNA(ile) + 6 tRNA(leu) + 12 tRNA(lys) + 3 tRNA(met) + 9 tRNA(phe) + 3 tRNA(pro) + 7 tRNA(ser) + 4 tRNA(thr) + tRNA(trp) + tRNA(tyr) + 11 tRNA(val) | cytosol | - | - | 14702039, 15164053, 16097034, 1874447, 1998498, 2176490, 2785919, 3170595
HMR_5168 | 498 ATP + 10 glycyl-tRNA(gly) + 499 H2O + 11 L-alanyl-tRNA(ala) + 9 L-arginyl-tRNA(arg) + 4 L-asparaginyl-tRNA(asn) + 12 L-aspartyl-tRNA(asp) + 3 L-cysteinyl-tRNA(cys) + 10 L-glutaminyl-tRNA(gln) + 6 L-glutamyl-tRNA(glu) + 3 L-histidyl-tRNA(his) + 9 L-isoleucyl-tRNA(ile) + 15 L-leucyl-tRNA(leu) + 11 L-lysyl-tRNA(lys) + 4 L-methionyl-tRNA(met) + 6 L-phenylalanyl-tRNA(phe) + 12 L-prolyl-tRNA(pro) + 8 L-seryl-tRNA(ser) + 12 L-threonyl-tRNA(thr) + 2 L-tryptophanyl-tRNA(trp) + 2 L-tyrosyl-tRNA(tyr) + 17 L-valyl-tRNA(val) => 498 ADP + 666 H+ + mitothioredoxin + 498 Pi + 11 tRNA(ala) + 9 tRNA(arg) + 4 tRNA(asn) + 12 tRNA(asp) + 3 tRNA(cys) + 10 tRNA(gln) + 6 tRNA(glu) + 10 tRNA(gly) + 3 tRNA(his) + 9 tRNA(ile) + 15 tRNA(leu) + 11 tRNA(lys) + 4 tRNA(met) + 6 tRNA(phe) + 12 tRNA(pro) + 8 tRNA(ser) + 12 tRNA(thr) + 2 tRNA(trp) + 2 tRNA(tyr) + 17 tRNA(val) | cytosol | - | - | 10591208, 12032145, 12080052, 15461802, 15489334, 16195549
HMR_5169 | 855 ATP + 21 glycyl-tRNA(gly) + 856 H2O + 21 L-alanyl-tRNA(ala) + 20 L-arginyl-tRNA(arg) + 11 L-asparaginyl-tRNA(asn) + 10 L-aspartyl-tRNA(asp) + 5 L-cysteinyl-tRNA(cys) + 17 L-glutaminyl-tRNA(gln) + 22 L-glutamyl-tRNA(glu) + 6 L-histidyl-tRNA(his) + 10 L-isoleucyl-tRNA(ile) + 31 L-leucyl-tRNA(leu) + 19 L-lysyl-tRNA(lys) + 12 L-methionyl-tRNA(met) + 6 L-phenylalanyl-tRNA(phe) + 12 L-prolyl-tRNA(pro) + 20 L-seryl-tRNA(ser) + 12 L-threonyl-tRNA(thr) + 5 L-tryptophanyl-tRNA(trp) + 4 L-tyrosyl-tRNA(tyr) + 21 L-valyl-tRNA(val) => 855 ADP + 1147 H+ + 855 Pi + STAR + 21 tRNA(ala) + 20 tRNA(arg) + 11 tRNA(asn) + 10 tRNA(asp) + 5 tRNA(cys) + 17 tRNA(gln) + 22 tRNA(glu) + 21 tRNA(gly) + 6 tRNA(his) + 10 tRNA(ile) + 31 tRNA(leu) + 19 tRNA(lys) + 12 tRNA(met) + 6 tRNA(phe) + 12 tRNA(pro) + 20 tRNA(ser) + 12 tRNA(thr) + 5 tRNA(trp) + 4 tRNA(tyr) + 21 tRNA(val) | cytosol | - | - | -
HMR_5170 | 579 ATP + 13 glycyl-tRNA(gly) + 580 H2O + 10 L-alanyl-tRNA(ala) + 4 L-arginyl-tRNA(arg) + 3 L-asparaginyl-tRNA(asn) + 9 L-aspartyl-tRNA(asp) + 8 L-cysteinyl-tRNA(cys) + 4 L-glutaminyl-tRNA(gln) + 11 L-glutamyl-tRNA(glu) + 3 L-histidyl-tRNA(his) + 12 L-isoleucyl-tRNA(ile) + 28 L-leucyl-tRNA(leu) + 11 L-lysyl-tRNA(lys) + 4 L-methionyl-tRNA(met) + 5 L-phenylalanyl-tRNA(phe) + 19 L-prolyl-tRNA(pro) + 20 L-seryl-tRNA(ser) + 10 L-threonyl-tRNA(thr) + 3 L-tryptophanyl-tRNA(trp) + 4 L-tyrosyl-tRNA(tyr) + 12 L-valyl-tRNA(val) => 579 ADP + GM2A + 767 H+ + 579 Pi + 10 tRNA(ala) + 4 tRNA(arg) + 3 tRNA(asn) + 9 tRNA(asp) + 8 tRNA(cys) + 4 tRNA(gln) + 11 tRNA(glu) + 13 tRNA(gly) + 3 tRNA(his) + 12 tRNA(ile) + 28 tRNA(leu) + 11 tRNA(lys) + 4 tRNA(met) + 5 tRNA(phe) + 19 tRNA(pro) + 20 tRNA(ser) + 10 tRNA(thr) + 3 tRNA(trp) + 4 tRNA(tyr) + 12 tRNA(val) | cytosol | - | - | -
HMR_5171 | 975 ATP + 28 glycyl-tRNA(gly) + 976 H2O + 38 L-alanyl-tRNA(ala) + 23 L-arginyl-tRNA(arg) + 5 L-asparaginyl-tRNA(asn) + 14 L-aspartyl-tRNA(asp) + 6 L-cysteinyl-tRNA(cys) + 7 L-glutaminyl-tRNA(gln) + 15 L-glutamyl-tRNA(glu) + 10 L-histidyl-tRNA(his) + 6 L-isoleucyl-tRNA(ile) + 37 L-leucyl-tRNA(leu) + 14 L-lysyl-tRNA(lys) + 14 L-methionyl-tRNA(met) + 10 L-phenylalanyl-tRNA(phe) + 26 L-prolyl-tRNA(pro) + 25 L-seryl-tRNA(ser) + 10 L-threonyl-tRNA(thr) + 3 L-tryptophanyl-tRNA(trp) + 14 L-tyrosyl-tRNA(tyr) + 20 L-valyl-tRNA(val) => 975 ADP + apocytochrome-C + 1308 H+ + 975 Pi + 38 tRNA(ala) + 23 tRNA(arg) + 5 tRNA(asn) + 14 tRNA(asp) + 6 tRNA(cys) + 7 tRNA(gln) + 15 tRNA(glu) + 28 tRNA(gly) + 10 tRNA(his) + 6 tRNA(ile) + 37 tRNA(leu) + 14 tRNA(lys) + 14 tRNA(met) + 10 tRNA(phe) + 26 tRNA(pro) + 25 tRNA(ser) + 10 tRNA(thr) + 3 tRNA(trp) + 14 tRNA(tyr) + 20 tRNA(val) | cytosol | - | - | -
HMR_5172 | 1050 ATP + 18 glycyl-tRNA(gly) + 1051 H2O + 22 L-alanyl-tRNA(ala) + 12 L-arginyl-tRNA(arg) + 12 L-asparaginyl-tRNA(asn) + 26 L-aspartyl-tRNA(asp) + 6 L-cysteinyl-tRNA(cys) + 14 L-glutaminyl-tRNA(gln) + 15 L-glutamyl-tRNA(glu) + 9 L-histidyl-tRNA(his) + 12 L-isoleucyl-tRNA(ile) + 39 L-leucyl-tRNA(leu) + 18 L-lysyl-tRNA(lys) + 8 L-methionyl-tRNA(met) + 20 L-phenylalanyl-tRNA(phe) + 15 L-prolyl-tRNA(pro) + 31 L-seryl-tRNA(ser) + 25 L-threonyl-tRNA(thr) + 7 L-tryptophanyl-tRNA(trp) + 13 L-tyrosyl-tRNA(tyr) + 28 L-valyl-tRNA(val) => 1050 ADP + glycogenin + 1389 H+ + 1050 Pi + 22 tRNA(ala) + 12 tRNA(arg) + 12 tRNA(asn) + 26 tRNA(asp) + 6 tRNA(cys) + 14 tRNA(gln) + 15 tRNA(glu) + 18 tRNA(gly) + 9 tRNA(his) + 12 tRNA(ile) + 39 tRNA(leu) + 18 tRNA(lys) + 8 tRNA(met) + 20 tRNA(phe) + 15 tRNA(pro) + 31 tRNA(ser) + 25 tRNA(thr) + 7 tRNA(trp) + 13 tRNA(tyr) + 28 tRNA(val) | cytosol | - | - | 10395894, 10721716, 15489334, 8602861, 8661012
HMR_5173 | 1404 ATP + 28 glycyl-tRNA(gly) + 1405 H2O + 31 L-alanyl-tRNA(ala) + 19 L-arginyl-tRNA(arg) + 19 L-asparaginyl-tRNA(asn) + 27 L-aspartyl-tRNA(asp) + 19 L-cysteinyl-tRNA(cys) + 16 L-glutaminyl-tRNA(gln) + 34 L-glutamyl-tRNA(glu) + 13 L-histidyl-tRNA(his) + 29 L-isoleucyl-tRNA(ile) + 47 L-leucyl-tRNA(leu) + 33 L-lysyl-tRNA(lys) + 15 L-methionyl-tRNA(met) + 22 L-phenylalanyl-tRNA(phe) + 20 L-prolyl-tRNA(pro) + 37 L-seryl-tRNA(ser) + 18 L-threonyl-tRNA(thr) + 14 L-tyrosyl-tRNA(tyr) + 27 L-valyl-tRNA(val) => 1404 ADP + 1863 H+ + 1404 Pi + PPARA + 31 tRNA(ala) + 19 tRNA(arg) + 19 tRNA(asn) + 27 tRNA(asp) + 19 tRNA(cys) + 16 tRNA(gln) + 34 tRNA(glu) + 28 tRNA(gly) + 13 tRNA(his) + 29 tRNA(ile) + 47 tRNA(leu) + 33 tRNA(lys) + 15 tRNA(met) + 22 tRNA(phe) + 20 tRNA(pro) + 37 tRNA(ser) + 18 tRNA(thr) + 14 tRNA(tyr) + 27 tRNA(val) | cytosol | - | - | -
HMR_5174 | 1425 ATP + 32 glycyl-tRNA(gly) + 1426 H2O + 34 L-alanyl-tRNA(ala) + 22 L-arginyl-tRNA(arg) + 20 L-asparaginyl-tRNA(asn) + 22 L-aspartyl-tRNA(asp) + 10 L-cysteinyl-tRNA(cys) + 13 L-glutaminyl-tRNA(gln) + 31 L-glutamyl-tRNA(glu) + 16 L-histidyl-tRNA(his) + 25 L-isoleucyl-tRNA(ile) + 38 L-leucyl-tRNA(leu) + 35 L-lysyl-tRNA(lys) + 7 L-methionyl-tRNA(met) + 21 L-phenylalanyl-tRNA(phe) + 20 L-prolyl-tRNA(pro) + 43 L-seryl-tRNA(ser) + 25 L-threonyl-tRNA(thr) + 9 L-tryptophanyl-tRNA(trp) + 17 L-tyrosyl-tRNA(tyr) + 35 L-valyl-tRNA(val) => 1425 ADP + 1904 H+ + LPL + 1425 Pi + 34 tRNA(ala) + 22 tRNA(arg) + 20 tRNA(asn) + 22 tRNA(asp) + 10 tRNA(cys) + 13 tRNA(gln) + 31 tRNA(glu) + 32 tRNA(gly) + 16 tRNA(his) + 25 tRNA(ile) + 38 tRNA(leu) + 35 tRNA(lys) + 7 tRNA(met) + 21 tRNA(phe) + 20 tRNA(pro) + 43 tRNA(ser) + 25 tRNA(thr) + 9 tRNA(trp) + 17 tRNA(tyr) + 35 tRNA(val) | cytosol | - | - | -
PROTEIN BS | 0.6 alanine + 0.377 arginine + 0.2881 asparagine + 0.359 aspartate + 0.145 cysteine + 0.386 glutamate + 0.322 glutamine + 0.538 glycine + 0.143 histidine + 0.324 isoleucine + 0.564 leucine + 0.57 lysine + 0.138 methionine + 0.219 phenylalanine + 0.313 proline + 0.43 serine + 0.386 threonine + 0.044 tryptophan + 0.182 tyrosine + 0.416 valine => [protein] | cytosol | - | - | -

Genes: ALB, SERPINA3, SERPINA1, APOB, ENSPPAG00000036696, ENSPPAG00000042437, APOC3, FGA, LOC100982214, F2, TFRC, APOE, BMP1

Subsystem: Protein assembly